# MLOC_58330 targets

Organism: Hordeum vulgare
Source: PlantRegMap
Method: promoter motif matches that lie in conserved elements or pass the FunTFBS conservation filter

Targets with a functional binding site (FunTFBS) (1):
MLOC_40016

Targets with a motif in a conserved element (7):
MLOC_13307, MLOC_17110, MLOC_2682, MLOC_36540, MLOC_6030, MLOC_76192, MLOC_8820
